Organism: Chlamydomonas reinhardtii
Source: MapMan bin assignment (MapMan 3, JGI v5.5)

Genes assigned to this bin (1):
- CHLRE_11g477400v5 (uncharacterized protein)

MapMan bin: RNA > regulation of transcription > ARR;nucleotide metabolism > synthesis > purine
Parent bin: RNA > regulation of transcription > ARR;nucleotide metabolism > synthesis
